Photosynthesis > calvin cycle > sedoheptulose-1,7-bisphosphatase
Musa acuminata, MapMan bin assignment (PLAZA 5.0)

Identifier: 1.2.8
Parent bin: Photosynthesis > calvin cycle

Genes assigned to this bin (1):
- Ma01_g10550
